DNA replication in Syntrophotalea acetylenica

Class: Genetic information processing. Proteins placed by automatic annotation (unreviewed entries).

Member: ribonucleoside-diphosphate reductase (EC 1.17.4.1). Genes: A7E75_13980 (A0A1L3GJ77)
  a 2'-deoxyribonucleoside 5'-diphosphate + [thioredoxin]-disulfide + H2O = a ribonucleoside 5'-diphosphate + [thioredoxin]-dithiol [RHEA:23252]
